Organism: Malus domestica
Source: MapMan bin assignment (PLAZA 5.0)

Component FtsH1/2/5/6/8 (5):
MD08G1003700, MD09G1051800, MD09G1234500, MD15G1003200, MD17G1263600

Component FtsH7/9 (2):
MD03G1074100, MD11G1080400

MapMan bin: Protein homeostasis > proteolysis > metallopeptidase activities > FtsH endopeptidase activities > FtsH plastidial protease complexes
Identifier: 19.4.5.8.2
Parent bin: Protein homeostasis > proteolysis > metallopeptidase activities > FtsH endopeptidase activities
Child terms with annotated genes: Protein homeostasis > proteolysis > metallopeptidase activities > FtsH endopeptidase activities > FtsH plastidial protease complexes > component FtsH1/2/5/6/8 (5); Protein homeostasis > proteolysis > metallopeptidase activities > FtsH endopeptidase activities > FtsH plastidial protease complexes > component FtsH7/9 (2)
